A KEGG organism pathway
Organism: Clupea harengus (Atlantic herring) (Eukaryotes > Animals > Fishes > other Teleostei)
Projected from a reference pathway through KEGG orthologs, so not all of it need apply to this organism.

Genes:
105888480: ubiquitin-conjugating enzyme E2 H [K10576; EC 2.3.2.23]
ubox5 (105888886): RING finger protein 37 [K10600; EC 2.3.2.27]
rhobtb2b (105888916): rho-related BTB domain-containing protein 2 [K07868]
traf6 (105889045): TNF receptor-associated factor 6 [K03175; EC 2.3.2.27]
105889104: E3 ubiquitin-protein ligase NEDD4 [K10591; EC 2.3.2.26]
ube3c (105889348): ubiquitin-protein ligase E3C isoform X1 [K10589; EC 2.3.2.26]
105889476: ubiquitin-conjugating enzyme E2 R1-like [K02207; EC 2.3.2.23]
rhobtb4 (105890005): rho related BTB domain containing 4 isoform X2 [K07868]
anapc5 (105890030): anaphase-promoting complex subunit 5 [K03352]
ppil2 (105890044): RING-type E3 ubiquitin-protein ligase PPIL2 [K10598; EC 5.2.1.8]
ubc (105890093): polyubiquitin-C [K08770]
ube2g1b (105890115): ubiquitin-conjugating enzyme E2G 1b [K10575; EC 2.3.2.23]
ube2wb (105890219): probable ubiquitin-conjugating enzyme E2 W-B [K10688; EC 2.3.2.23, 2.3.2.25]
eloca (105890220): elongin C paralog a [K03872]
trim32 (105890522): E3 ubiquitin-protein ligase TRIM32 [K10607; EC 2.3.2.27]
anapc2 (105890539): anaphase-promoting complex subunit 2 [K03349]
uba1 (105890653): ubiquitin-like modifier-activating enzyme 1 isoform X1 [K03178; EC 6.2.1.45]
105890774: SUMO-conjugating enzyme UBC9-like [K10577]
cdc27 (105890788): cell division cycle protein 27 homolog isoform X1 [K03350]
rps27a (105890926): ubiquitin-40S ribosomal protein S27a [K02977]
herc4 (105890938): probable E3 ubiquitin-protein ligase HERC4 isoform X1 [K10615; EC 2.3.2.26]
ddb1 (105891095): DNA damage-binding protein 1 [K10610]
ube2d1b (105891213): ubiquitin-conjugating enzyme E2 D1b [K06689; EC 2.3.2.23]
fzr1b (105891345): fizzy-related protein homolog isoform X1 [K03364]
105891598: ubiquitin-conjugating enzyme E2 G1 [K10575; EC 2.3.2.23]
anapc7 (105891610): anaphase-promoting complex subunit 7 [K03354]
smurf2 (105891874): E3 ubiquitin-protein ligase SMURF2 isoform X1 [K04678; EC 2.3.2.26]
ube2ql1 (105892074): ubiquitin-conjugating enzyme E2Q-like protein 1 [K10582; EC 2.3.2.23]
det1 (105892135): DET1 homolog [K10571]
anapc11 (105892299): anaphase-promoting complex subunit 11 [K03358]
pias1b (105892449): E3 SUMO-protein ligase PIAS1 isoform X2 [K04706; EC 2.3.2.-]
mdm2 (105892474): E3 ubiquitin-protein ligase Mdm2 isoform X2 [K06643; EC 2.3.2.27]
105892539: ubiquitin-conjugating enzyme E2 Q2-like isoform X2 [K10582; EC 2.3.2.23]
cdc23 (105892551): cell division cycle protein 23 homolog [K03355]
105892575: probable E3 ubiquitin-protein ligase HERC3 [K10614; EC 2.3.2.26]
herc3 (105892596): probable E3 ubiquitin-protein ligase HERC3 [K10614; EC 2.3.2.26]
ube2ka (105893084): ubiquitin-conjugating enzyme E2 K [K04649; EC 2.3.2.23]
fbxw11a (105893085): F-box and WD repeat domain-containing 11-A isoform X2 [K03362]
ube2b (105893211): ubiquitin-conjugating enzyme E2 B [K10574; EC 2.3.2.23]
skp1 (105893238): S-phase kinase-associated protein 1 [K03094]
skp2 (105893344): S-phase kinase-associated protein 2 [K03875]
fancl (105893444): E3 ubiquitin-protein ligase FANCL [K10606; EC 2.3.2.27]
ube4a (105893752): ubiquitin conjugation factor E4 A [K10596; EC 2.3.2.27]
105894046: elongin-B [K03873]
105894174: F-box only protein 4 [K10291]
105894189: F-box/WD repeat-containing protein 7 isoform X1 [K10260]
map3k1 (105894653): LOW QUALITY PROTEIN: mitogen-activated protein kinase kinase kinase 1 [K04416; EC 2.7.11.25]
ubr5 (105894734): E3 ubiquitin-protein ligase UBR5 isoform X1 [K10593; EC 2.3.2.26]
ube2j1 (105894863): ubiquitin-conjugating enzyme E2 J1 [K10578; EC 2.3.2.23]
ube2s (105895058): ubiquitin-conjugating enzyme E2 S [K10583; EC 2.3.2.23]
herc2 (105895139): E3 ubiquitin-protein ligase HERC2 isoform X1 [K10595; EC 2.3.2.26]
ube3a (105895225): ubiquitin-protein ligase E3A [K10587; EC 2.3.2.26]
anapc4 (105895262): anaphase-promoting complex subunit 4 isoform X2 [K03351]
birc2 (105895386): baculoviral IAP repeat-containing protein 2 isoform X1 [K16060]
wwp2 (105895587): NEDD4-like E3 ubiquitin-protein ligase WWP2 isoform X1 [K05630; EC 2.3.2.26]
uba7 (105895846): ubiquitin-like modifier-activating enzyme 1 [K03178; EC 6.2.1.45]
fbxo2 (105895958): F-box only protein 2 isoform X1 [K10099]
cul3b (105895994): cullin-3b [K03869]
cul2 (105896311): cullin-2 [K03870]
ube2f (105896653): NEDD8-conjugating enzyme UBE2F [K10687; EC 2.3.2.34]
105896974: ubiquitin-conjugating enzyme E2 D2 [K06689; EC 2.3.2.23]
wwp1 (105897247): NEDD4-like E3 ubiquitin-protein ligase WWP1 [K05633; EC 2.3.2.26]
huwe1 (105897329): E3 ubiquitin-protein ligase HUWE1 [K10592; EC 2.3.2.26]
ube2d2 (105897454): ubiquitin-conjugating enzyme E2 D2 [K06689; EC 2.3.2.23]
ube2h (105897526): ubiquitin-conjugating enzyme E2 H [K10576; EC 2.3.2.23]
ube2nb (105897570): ubiquitin-conjugating enzyme E2Nb isoform X1 [K10580; EC 2.3.2.23]
elob (105897680): elongin-B [K03873]
vhl (105897902): von Hippel-Lindau disease tumor suppressor [K03871]
ube2c (105897905): ubiquitin-conjugating enzyme E2 C [K06688; EC 2.3.2.23]
rbx1 (105897984): E3 ubiquitin-protein ligase RBX1 [K03868; EC 2.3.2.32]
ube2na (105898048): ubiquitin-conjugating enzyme E2Na [K10580; EC 2.3.2.23]
mid1 (105898087): E3 ubiquitin-protein ligase Midline-1 isoform X1 [K08285; EC 2.3.2.27]
105898140: ubiquitin-conjugating enzyme E2 J2 [K04554; EC 2.3.2.23]
ube4b (105899009): ubiquitin conjugation factor E4 B isoform X1 [K10597; EC 2.3.2.27]
cop1 (105899263): E3 ubiquitin-protein ligase COP1 [K10143; EC 2.3.2.27]
socs3a (105899280): suppressor of cytokine signaling 3a [K04696]
smurf1 (105899911): E3 ubiquitin-protein ligase SMURF1 isoform X1 [K04678; EC 2.3.2.26]
105900188: E3 ubiquitin-protein ligase SMURF2 isoform X1 [K04678; EC 2.3.2.26]
ube2o (105900194): (E3-independent) E2 ubiquitin-conjugating enzyme UBE2O [K10581; EC 2.3.2.24]
elocb (105900538): elongin C paralog b [K03872]
pias2 (105901175): E3 SUMO-protein ligase PIAS2 isoform X3 [K16063; EC 2.3.2.-]
itcha (105901895): itchy E3 ubiquitin protein ligase a isoform X3 [K05632; EC 2.3.2.26]
cblb (105902079): E3 ubiquitin-protein ligase CBL-B isoform X1 [K22517; EC 2.3.2.27]
anapc1 (105902325): anaphase-promoting complex subunit 1 isoform X1 [K03348]
ube2d4 (105902753): ubiquitin-conjugating enzyme E2 D4 [K06689; EC 2.3.2.23]
rhobtb2a (105902786): rho-related BTB domain-containing protein 2 isoform X1 [K07868]
rnf7 (105902798): RING-box protein 2 [K10611]
trip12 (105902806): E3 ubiquitin-protein ligase TRIP12 isoform X1 [K10590; EC 2.3.2.26]
105902831: E3 ubiquitin-protein ligase Midline-1 isoform X1 [K08285; EC 2.3.2.27]
rchy1 (105902895): RING finger and CHY zinc finger domain-containing protein 1 [K10144; EC 2.3.2.27]
sae1 (105903252): SUMO-activating enzyme subunit 1 [K10684; EC 6.2.1.45]
stub1 (105903323): E3 ubiquitin-protein ligase CHIP [K09561; EC 2.3.2.27]
anapc16 (105903365): anaphase-promoting complex subunit 16 [K25229]
105903697: ubiquitin-conjugating enzyme E2 E2 [K20217; EC 2.3.2.23]
ube2e1 (105903698): ubiquitin-conjugating enzyme E2 E1 [K20217; EC 2.3.2.23]
ube2kb (105903979): ubiquitin-conjugating enzyme E2Kb (UBC1 homolog, yeast) [K04649; EC 2.3.2.23]
fbxw7 (105903991): F-box/WD repeat-containing protein 7 isoform X4 [K10260]
uba6 (105904013): LOW QUALITY PROTEIN: ubiquitin-like modifier-activating enzyme 6 [K10699; EC 6.2.1.45]
fzr1a (105904033): fizzy-related protein homolog [K03364]
fbxo4 (105904305): F-box only protein 4 isoform X1 [K10291]
siah1 (105904512): E3 ubiquitin-protein ligase Siah1 isoform X1 [K04506; EC 2.3.2.27]
anapc10 (105904883): anaphase-promoting complex subunit 10 [K03357]
uba2 (105905146): SUMO-activating enzyme subunit 2 isoform X1 [K10685; EC 6.2.1.45]
cul1b (105905242): cullin-1b [K03347]
ube2e3 (105905916): ubiquitin-conjugating enzyme E2 E3 [K20217; EC 2.3.2.23]
cdc16 (105905951): cell division cycle protein 16 homolog [K03353]
105905987: F-box and WD repeat domain-containing 11-B isoform X2 [K03362]
ube2q1 (105906232): ubiquitin-conjugating enzyme E2 Q1 isoform X2 [K10582; EC 2.3.2.23]
pias1a (105906472): E3 SUMO-protein ligase PIAS1 [K04706; EC 2.3.2.-]
105906787: NEDD8-activating enzyme E1 catalytic subunit-like isoform X1 [K10686; EC 6.2.1.64]
keap1a (105907002): kelch-like ECH-associated protein 1A [K10456]
pias4b (105907013): E3 SUMO-protein ligase PIAS4b isoform X2 [K16065; EC 2.3.2.27]
cul1a (105907046): cullin-1a [K03347]
105907388: probable E3 ubiquitin-protein ligase HERC3 [K10614; EC 2.3.2.26]
cul5a (105907823): cullin-5a isoform X1 [K10612]
mgrn1b (105907877): E3 ubiquitin-protein ligase MGRN1b isoform X3 [K10604; EC 2.3.2.27]
socs3b (105908579): suppressor of cytokine signaling 3b [K04696]
prpf19 (105908765): pre-mRNA-processing factor 19 [K10599; EC 2.3.2.27]
ubb (105909627): LOW QUALITY PROTEIN: polyubiquitin [K08770]
trim37 (105909781): E3 ubiquitin-protein ligase TRIM37 isoform X1 [K10608; EC 2.3.2.27]
keap1b (105910173): kelch-like ECH-associated protein 1B [K10456]
ube2ib (105910232): SUMO-conjugating enzyme UBC9-A [K10577]
mgrn1a (105910252): probable E3 ubiquitin-protein ligase MGRN1 isoform X1 [K10604; EC 2.3.2.27]
rhobtb1 (105910511): rho-related BTB domain-containing protein 1 isoform X1 [K07868]
cblc (105910608): E3 ubiquitin-protein ligase CBL-C isoform X1 [K22518; EC 2.3.2.27]
anapc13 (105911050): anaphase-promoting complex subunit 13 [K12456]
105911439: E3 ubiquitin-protein ligase NHLRC1 [K10602; EC 2.3.2.27]
105911480: probable E3 ubiquitin-protein ligase HERC1 isoform X1 [K10594; EC 2.3.2.26]
nedd4l (105911495): E3 ubiquitin-protein ligase NEDD4-like isoform X1 [K13305; EC 2.3.2.26]
birc6 (105911599): baculoviral IAP repeat-containing protein 6 [K10586; EC 2.3.2.23]
syvn1 (105912026): E3 ubiquitin-protein ligase synoviolin isoform X1 [K10601; EC 2.3.2.27]
ube2g2 (105912101): ubiquitin-conjugating enzyme E2 G2 [K04555; EC 2.3.2.23]
uba3 (105912256): NEDD8-activating enzyme E1 catalytic subunit isoform X4 [K10686; EC 6.2.1.64]
prkn (105912317): E3 ubiquitin-protein ligase parkin isoform X1 [K04556; EC 2.3.2.31]
ube2d2l (105912373): ubiquitin-conjugating enzyme E2 D2 isoform X1 [K06689; EC 2.3.2.23]
klhl13 (105912483): kelch-like protein 13 isoform X1 [K10447]
ube2a (105912495): ubiquitin-conjugating enzyme E2 A [K10573; EC 2.3.2.23]
xiap (105912626): E3 ubiquitin-protein ligase XIAP [K04725; EC 2.3.2.27]
ube2j2 (105912726): ubiquitin-conjugating enzyme E2 J2 [K04554; EC 2.3.2.23]
birc7 (105912744): baculoviral IAP repeat-containing protein 7 isoform X1 [K16061]
cbl (105912771): E3 ubiquitin-protein ligase CBL isoform X1 [K04707; EC 2.3.2.27]
ube2z (105912861): ubiquitin-conjugating enzyme E2 Z [K10585; EC 2.3.2.23]
105912995: S-phase kinase-associated protein 1-like [K03094]
anapc15 (105913025): anaphase-promoting complex subunit 15 [K25228]
ube2m (105913033): NEDD8-conjugating enzyme Ubc12 [K10579; EC 2.3.2.34]
cul4b (105913099): LOW QUALITY PROTEIN: cullin-4B [K10609]
si:rp71-68n21.9 (105913235): kelch-like protein 9 [K10447]
ube2al (105913296): ubiquitin conjugating enzyme E2 A, like [K10573; EC 2.3.2.23]
105913349: TNF receptor-associated factor 6-like [K03175; EC 2.3.2.27]
116219736: (E3-independent) E2 ubiquitin-conjugating enzyme UBE2O-like [K10581; EC 2.3.2.24]
cdc20 (122129114): cell division cycle protein 20 homolog [K03363]
122129433: E3 ubiquitin-protein ligase SMURF2-like [K04678; EC 2.3.2.26]
122129447: ubiquitin-60S ribosomal protein L40 [K02927]
cdc26 (122129540): anaphase-promoting complex subunit CDC26 [K03359]
uba52 (122130374): ubiquitin-60S ribosomal protein L40 [K02927]
122130689: ubiquitin-protein ligase E3A-like isoform X1 [K10587; EC 2.3.2.26]
122130746: ubiquitin-conjugating enzyme E2 E1 [K20217; EC 2.3.2.23]
122130749: ubiquitin-conjugating enzyme E2 E1-like [K20217; EC 2.3.2.23]
ube2l3b (122130883): ubiquitin-conjugating enzyme E2 L3 [K04552; EC 2.3.2.23]
fbxw8 (122130959): F-box/WD repeat-containing protein 8 [K10264]
fzr1a (122130968): fizzy-related protein homolog [K03364]
ube2g1a (122130985): ubiquitin-conjugating enzyme E2 G1a [K10575; EC 2.3.2.23]
ube3b (122131190): ubiquitin-protein ligase E3B [K10588; EC 2.3.2.26]
socs1a (122131631): suppressor of cytokine signaling 1a [K04694]
ube2d3 (122131682): ubiquitin-conjugating enzyme E2 D4-like [K06689; EC 2.3.2.23]
ddb2 (122131763): DNA damage-binding protein 2 [K10140]
ube2r2 (122131813): ubiquitin-conjugating enzyme E2 R2 [K02207; EC 2.3.2.23]
ercc8 (122131857): DNA excision repair protein ERCC-8 [K10570]
ube2l3a (122131939): ubiquitin-conjugating enzyme E2 L3-like [K04552; EC 2.3.2.23]
122131969: cullin-3-B-like [K03869]
pias4a (122132002): E3 SUMO-protein ligase PIAS4-A [K16065; EC 2.3.2.27]

The pathway described above: Ubiquitin mediated proteolysis - Clupea harengus (Atlantic herring)
KEGG pathway char04120
Class: Genetic Information Processing > Folding, sorting and degradation

Protein ubiquitination plays an important role in eukaryotic cellular processes. It mainly functions as a signal for 26S proteasome dependent protein degradation. The addition of ubiquitin to proteins being degraded is performed by a reaction cascade consisting of three enzymes, named E1 (ubiquitin activating enzyme), E2 (ubiquitin conjugating enzyme), and E3 (ubiquitin ligase). Each E3 has specificity to its substrate, or proteins to be targeted by ubiquitination. Many E3s are discovered in eukaryotes and they are classified into four types: HECT type, U-box type, single RING-finger type, and multi-subunit RING-finger type. Multi-subunit RING-finger E3s are exemplified by cullin-Rbx E3s and APC/C. They consist of a RING-finger-containing subunit (RBX1 or RBX2) that functions to bind E2s, a scaffold-like cullin molecule, adaptor proteins, and a target recognizing subunit that binds substrates.

Related pathways:
Proteasome
